L-threonine degradation via propanoate pathway in Virgibacillus indicus

Class: Amino-acid degradation. Proteins placed by automatic annotation (unreviewed entries).

Sub-pathway: propanoate from L-threonine
Step 1 of 4: threonine ammonia-lyase (EC 4.3.1.19). Genes: ilvA (CIL03_13500, A0A265NA03)
  L-threonine = 2-oxobutanoate + NH4(+) [RHEA:22108]
